MapMan bin: Solute transport > primary active transport > V-type ATPase complex > membrane V0 subcomplex
Species: Chenopodium quinoa
Database: MapMan bin assignment (MapMan store resource 546)
Identifier: 24.1.1.1
Parent bin: Solute transport > primary active transport > V-type ATPase complex
Child terms with annotated genes: Solute transport > primary active transport > V-type ATPase complex > membrane V0 subcomplex > subunit a (6); Solute transport > primary active transport > V-type ATPase complex > membrane V0 subcomplex > subunit c (6); Solute transport > primary active transport > V-type ATPase complex > membrane V0 subcomplex > subunit d (2); Solute transport > primary active transport > V-type ATPase complex > membrane V0 subcomplex > subunit e (1)

Solute transport > primary active transport > V-type ATPase complex > membrane V0 subcomplex > subunit a (6):
aur62010431-ra aur62014446-ra aur62016791-ra aur62026983-ra aur62030822-ra aur62034551-ra

Solute transport > primary active transport > V-type ATPase complex > membrane V0 subcomplex > subunit c (6):
aur62014417-ra, aur62041851-ra, aur62016841-ra, aur62032356-ra, aur62019153-ra, aur62010377-ra

Solute transport > primary active transport > V-type ATPase complex > membrane V0 subcomplex > subunit d (2):
- aur62031635-ra
- aur62038866-ra

Solute transport > primary active transport > V-type ATPase complex > membrane V0 subcomplex > subunit e (1):
- aur62023945-ra
